# OGLUM03G06750 targets (part 2 of 7)

Organism: Oryza glumaepatula
Source: PlantRegMap
Method: promoter scan with the factor's binding motif, no further support

Genes with the motif in their promoter, continued:
OGLUM01G44940, OGLUM01G44970, OGLUM01G44990, OGLUM01G45050, OGLUM01G45060, OGLUM01G45090, OGLUM01G45100, OGLUM01G45110, OGLUM01G45120, OGLUM01G45200, OGLUM01G45210, OGLUM01G45220, OGLUM01G45240, OGLUM01G45250, OGLUM01G45270, OGLUM01G45300, OGLUM01G45310, OGLUM01G45350, OGLUM01G45380, OGLUM01G45390, OGLUM01G45420, OGLUM01G45430, OGLUM01G45440, OGLUM01G45460, OGLUM01G45470,
OGLUM01G45480, OGLUM01G45540, OGLUM01G45570, OGLUM01G45580, OGLUM01G45600, OGLUM01G45610, OGLUM01G45620, OGLUM01G45640, OGLUM01G45670, OGLUM01G45680, OGLUM01G45700, OGLUM01G45800, OGLUM01G45830, OGLUM01G45840, OGLUM01G45860, OGLUM01G45880, OGLUM01G45910, OGLUM01G45960, OGLUM01G45990, OGLUM01G46010, OGLUM01G46040, OGLUM01G46080, OGLUM01G46090, OGLUM01G46100, OGLUM01G46130,
OGLUM01G46140, OGLUM01G46170, OGLUM01G46190, OGLUM01G46230, OGLUM01G46240, OGLUM01G46250, OGLUM01G46280, OGLUM01G46290, OGLUM01G46310, OGLUM01G46320, OGLUM01G46350, OGLUM01G46380, OGLUM01G46390, OGLUM01G46410, OGLUM01G46470, OGLUM01G46500, OGLUM01G46510, OGLUM01G46520, OGLUM01G46560, OGLUM01G46570, OGLUM01G46580, OGLUM01G46590, OGLUM01G46620, OGLUM01G46630, OGLUM01G46640,
OGLUM01G46660, OGLUM01G46670, OGLUM01G46680, OGLUM01G46700, OGLUM01G46710, OGLUM01G46720, OGLUM01G46730, OGLUM01G46750, OGLUM01G46760, OGLUM01G46800, OGLUM01G46820, OGLUM01G46890, OGLUM01G46910, OGLUM01G46920, OGLUM01G46930, OGLUM01G46940, OGLUM01G46970, OGLUM01G46980, OGLUM01G47010, OGLUM01G47020, OGLUM01G47040, OGLUM01G47080, OGLUM01G47090, OGLUM01G47100, OGLUM01G47110,
OGLUM01G47120, OGLUM01G47150, OGLUM01G47170, OGLUM01G47180, OGLUM01G47200, OGLUM01G47210, OGLUM01G47240, OGLUM01G47250, OGLUM01G47270, OGLUM01G47290, OGLUM01G47310, OGLUM01G47320, OGLUM01G47380, OGLUM01G47440, OGLUM01G47460, OGLUM01G47470, OGLUM01G47500, OGLUM01G47580, OGLUM01G47590, OGLUM01G47600, OGLUM01G47670, OGLUM01G47680, OGLUM01G47690, OGLUM01G47740, OGLUM01G47810,
OGLUM01G47830, OGLUM01G47870, OGLUM01G47900, OGLUM01G47930, OGLUM01G47950, OGLUM01G48010, OGLUM01G48150, OGLUM01G48170, OGLUM01G48260, OGLUM01G48270, OGLUM01G48280, OGLUM01G48290, OGLUM01G48320, OGLUM01G48330, OGLUM01G48340, OGLUM01G48390, OGLUM01G48430, OGLUM01G48450, OGLUM01G48480, OGLUM01G48490, OGLUM01G48500, OGLUM01G48510, OGLUM01G48530, OGLUM01G48580, OGLUM01G48590,
OGLUM01G48620, OGLUM01G48630, OGLUM01G48660, OGLUM01G48670, OGLUM01G48680, OGLUM01G48730, OGLUM01G48750, OGLUM01G48810, OGLUM01G48820, OGLUM01G48830, OGLUM01G48870, OGLUM01G48880, OGLUM01G48910, OGLUM01G48920, OGLUM01G48940, OGLUM01G48970, OGLUM01G49030, OGLUM01G49060, OGLUM01G49070, OGLUM01G49080, OGLUM01G49110, OGLUM01G49120, OGLUM01G49150, OGLUM01G49170, OGLUM01G49180,
OGLUM01G49190, OGLUM01G49200, OGLUM01G49230, OGLUM01G49260, OGLUM01G49340, OGLUM01G49360, OGLUM01G49370, OGLUM01G49380, OGLUM01G49390, OGLUM01G49420, OGLUM01G49430, OGLUM01G49500, OGLUM01G49540, OGLUM01G49550, OGLUM01G49590, OGLUM01G49600, OGLUM01G49640, OGLUM01G49650, OGLUM01G49660, OGLUM01G49670, OGLUM01G49710, OGLUM01G49730, OGLUM01G49740, OGLUM01G49750, OGLUM01G49810,
OGLUM01G49820, OGLUM01G49840, OGLUM01G49850, OGLUM01G49900, OGLUM01G49930, OGLUM01G49940, OGLUM01G49950, OGLUM01G50000, OGLUM01G50010, OGLUM01G50020, OGLUM01G50030, OGLUM01G50050, OGLUM01G50060, OGLUM01G50070, OGLUM01G50120, OGLUM01G50130, OGLUM01G50140, OGLUM01G50150, OGLUM01G50160, OGLUM01G50170, OGLUM01G50220, OGLUM01G50240, OGLUM01G50250, OGLUM01G50260, OGLUM01G50280,
OGLUM02G00010, OGLUM02G00020, OGLUM02G00030, OGLUM02G00040, OGLUM02G00050, OGLUM02G00060, OGLUM02G00090, OGLUM02G00120, OGLUM02G00130, OGLUM02G00140, OGLUM02G00160, OGLUM02G00170, OGLUM02G00190, OGLUM02G00230, OGLUM02G00250, OGLUM02G00260, OGLUM02G00280, OGLUM02G00310, OGLUM02G00320, OGLUM02G00330, OGLUM02G00340, OGLUM02G00370, OGLUM02G00380, OGLUM02G00470, OGLUM02G00500,
OGLUM02G00510, OGLUM02G00520, OGLUM02G00550, OGLUM02G00560, OGLUM02G00570, OGLUM02G00600, OGLUM02G00610, OGLUM02G00630, OGLUM02G00650, OGLUM02G00660, OGLUM02G00690, OGLUM02G00700, OGLUM02G00730, OGLUM02G00740, OGLUM02G00760, OGLUM02G00840, OGLUM02G00850, OGLUM02G00910, OGLUM02G00920, OGLUM02G00930, OGLUM02G00960, OGLUM02G00970, OGLUM02G01000, OGLUM02G01020, OGLUM02G01040,
OGLUM02G01050, OGLUM02G01080, OGLUM02G01100, OGLUM02G01110, OGLUM02G01130, OGLUM02G01170, OGLUM02G01190, OGLUM02G01200, OGLUM02G01240, OGLUM02G01290, OGLUM02G01350, OGLUM02G01360, OGLUM02G01370, OGLUM02G01380, OGLUM02G01410, OGLUM02G01440, OGLUM02G01450, OGLUM02G01460, OGLUM02G01470, OGLUM02G01500, OGLUM02G01510, OGLUM02G01550, OGLUM02G01560, OGLUM02G01570, OGLUM02G01580,
OGLUM02G01600, OGLUM02G01610, OGLUM02G01620, OGLUM02G01630, OGLUM02G01640, OGLUM02G01680, OGLUM02G01740, OGLUM02G01760, OGLUM02G01770, OGLUM02G01780, OGLUM02G01810, OGLUM02G01830, OGLUM02G01840, OGLUM02G01850, OGLUM02G01880, OGLUM02G01910, OGLUM02G01940, OGLUM02G01970, OGLUM02G01980, OGLUM02G01990, OGLUM02G02000, OGLUM02G02010, OGLUM02G02030, OGLUM02G02040, OGLUM02G02060,
OGLUM02G02070, OGLUM02G02090, OGLUM02G02110, OGLUM02G02120, OGLUM02G02130, OGLUM02G02150, OGLUM02G02160, OGLUM02G02210, OGLUM02G02250, OGLUM02G02270, OGLUM02G02280, OGLUM02G02290, OGLUM02G02340, OGLUM02G02380, OGLUM02G02400, OGLUM02G02410, OGLUM02G02450, OGLUM02G02460, OGLUM02G02500, OGLUM02G02510, OGLUM02G02520, OGLUM02G02560, OGLUM02G02580, OGLUM02G02590, OGLUM02G02600,
OGLUM02G02610, OGLUM02G02630, OGLUM02G02670, OGLUM02G02690, OGLUM02G02710, OGLUM02G02720, OGLUM02G02730, OGLUM02G02750, OGLUM02G02760, OGLUM02G02770, OGLUM02G02790, OGLUM02G02800, OGLUM02G02840, OGLUM02G02850, OGLUM02G02920, OGLUM02G02950, OGLUM02G02960, OGLUM02G02990, OGLUM02G03020, OGLUM02G03040, OGLUM02G03050, OGLUM02G03060, OGLUM02G03110, OGLUM02G03120, OGLUM02G03160,
OGLUM02G03170, OGLUM02G03180, OGLUM02G03190, OGLUM02G03210, OGLUM02G03220, OGLUM02G03280, OGLUM02G03290, OGLUM02G03300, OGLUM02G03330, OGLUM02G03400, OGLUM02G03420, OGLUM02G03440, OGLUM02G03450, OGLUM02G03480, OGLUM02G03500, OGLUM02G03560, OGLUM02G03620, OGLUM02G03630, OGLUM02G03670, OGLUM02G03680, OGLUM02G03750, OGLUM02G03760, OGLUM02G03770, OGLUM02G03800, OGLUM02G03840,
OGLUM02G03850, OGLUM02G03890, OGLUM02G03920, OGLUM02G03930, OGLUM02G04030, OGLUM02G04110, OGLUM02G04130, OGLUM02G04150, OGLUM02G04250, OGLUM02G04280, OGLUM02G04300, OGLUM02G04320, OGLUM02G04330, OGLUM02G04340, OGLUM02G04370, OGLUM02G04380, OGLUM02G04400, OGLUM02G04420, OGLUM02G04440, OGLUM02G04460, OGLUM02G04480, OGLUM02G04490, OGLUM02G04540, OGLUM02G04550, OGLUM02G04560,
OGLUM02G04570, OGLUM02G04580, OGLUM02G04590, OGLUM02G04680, OGLUM02G04690, OGLUM02G04700, OGLUM02G04730, OGLUM02G04740, OGLUM02G04750, OGLUM02G04790, OGLUM02G04810, OGLUM02G04840, OGLUM02G04850, OGLUM02G04860, OGLUM02G04870, OGLUM02G04890, OGLUM02G04910, OGLUM02G04920, OGLUM02G04940, OGLUM02G05000, OGLUM02G05010, OGLUM02G05030, OGLUM02G05110, OGLUM02G05120, OGLUM02G05170,
OGLUM02G05190, OGLUM02G05210, OGLUM02G05230, OGLUM02G05250, OGLUM02G05280, OGLUM02G05300, OGLUM02G05320, OGLUM02G05360, OGLUM02G05410, OGLUM02G05440, OGLUM02G05450, OGLUM02G05490, OGLUM02G05510, OGLUM02G05540, OGLUM02G05550, OGLUM02G05560, OGLUM02G05570, OGLUM02G05580, OGLUM02G05620, OGLUM02G05660, OGLUM02G05690, OGLUM02G05700, OGLUM02G05720, OGLUM02G05730, OGLUM02G05740,
OGLUM02G05760, OGLUM02G05780, OGLUM02G05810, OGLUM02G05820, OGLUM02G05830, OGLUM02G05840, OGLUM02G05850, OGLUM02G05860, OGLUM02G05880, OGLUM02G05890, OGLUM02G05900, OGLUM02G05920, OGLUM02G05930, OGLUM02G05960, OGLUM02G05970, OGLUM02G05990, OGLUM02G06020, OGLUM02G06030, OGLUM02G06070, OGLUM02G06090, OGLUM02G06100, OGLUM02G06170, OGLUM02G06190, OGLUM02G06200, OGLUM02G06210,
OGLUM02G06220, OGLUM02G06230, OGLUM02G06240, OGLUM02G06270, OGLUM02G06280, OGLUM02G06310, OGLUM02G06320, OGLUM02G06340, OGLUM02G06360, OGLUM02G06410, OGLUM02G06440, OGLUM02G06490, OGLUM02G06510, OGLUM02G06520, OGLUM02G06530, OGLUM02G06580, OGLUM02G06590, OGLUM02G06600, OGLUM02G06620, OGLUM02G06650, OGLUM02G06660, OGLUM02G06670, OGLUM02G06680, OGLUM02G06690, OGLUM02G06710,
OGLUM02G06720, OGLUM02G06740, OGLUM02G06750, OGLUM02G06800, OGLUM02G06840, OGLUM02G06860, OGLUM02G06910, OGLUM02G06920, OGLUM02G06940, OGLUM02G06990, OGLUM02G07000, OGLUM02G07010, OGLUM02G07020, OGLUM02G07030, OGLUM02G07040, OGLUM02G07060, OGLUM02G07070, OGLUM02G07080, OGLUM02G07100, OGLUM02G07120, OGLUM02G07180, OGLUM02G07200, OGLUM02G07360, OGLUM02G07370, OGLUM02G07390,
OGLUM02G07400, OGLUM02G07430, OGLUM02G07440, OGLUM02G07510, OGLUM02G07550, OGLUM02G07560, OGLUM02G07580, OGLUM02G07590, OGLUM02G07670, OGLUM02G07680, OGLUM02G07690, OGLUM02G07700, OGLUM02G07720, OGLUM02G07730, OGLUM02G07740, OGLUM02G07750, OGLUM02G07780, OGLUM02G07800, OGLUM02G07850, OGLUM02G07860, OGLUM02G07870, OGLUM02G07880, OGLUM02G07890, OGLUM02G07900, OGLUM02G07960,
OGLUM02G07970, OGLUM02G08050, OGLUM02G08060, OGLUM02G08090, OGLUM02G08110, OGLUM02G08120, OGLUM02G08140, OGLUM02G08150, OGLUM02G08160, OGLUM02G08170, OGLUM02G08190, OGLUM02G08300, OGLUM02G08320, OGLUM02G08330, OGLUM02G08340, OGLUM02G08360, OGLUM02G08400, OGLUM02G08420, OGLUM02G08510, OGLUM02G08530, OGLUM02G08600, OGLUM02G08610, OGLUM02G08630, OGLUM02G08660, OGLUM02G08710,
OGLUM02G08730, OGLUM02G08740, OGLUM02G08750, OGLUM02G08760, OGLUM02G08820, OGLUM02G08950, OGLUM02G08960, OGLUM02G08970, OGLUM02G09000, OGLUM02G09020, OGLUM02G09030, OGLUM02G09040, OGLUM02G09050, OGLUM02G09060, OGLUM02G09070, OGLUM02G09090, OGLUM02G09110, OGLUM02G09130, OGLUM02G09140, OGLUM02G09160, OGLUM02G09220, OGLUM02G09230, OGLUM02G09240, OGLUM02G09260, OGLUM02G09270,
OGLUM02G09340, OGLUM02G09350, OGLUM02G09360, OGLUM02G09370, OGLUM02G09390, OGLUM02G09400, OGLUM02G09420, OGLUM02G09430, OGLUM02G09440, OGLUM02G09450, OGLUM02G09460, OGLUM02G09480, OGLUM02G09510, OGLUM02G09530, OGLUM02G09540, OGLUM02G09630, OGLUM02G09680, OGLUM02G09690, OGLUM02G09710, OGLUM02G09730, OGLUM02G09750, OGLUM02G09770, OGLUM02G09790, OGLUM02G09820, OGLUM02G09830,
OGLUM02G09950, OGLUM02G09960, OGLUM02G09970, OGLUM02G09980, OGLUM02G10000, OGLUM02G10020, OGLUM02G10050, OGLUM02G10060, OGLUM02G10110, OGLUM02G10150, OGLUM02G10230, OGLUM02G10250, OGLUM02G10270, OGLUM02G10280, OGLUM02G10300, OGLUM02G10310, OGLUM02G10330, OGLUM02G10350, OGLUM02G10360, OGLUM02G10380, OGLUM02G10390, OGLUM02G10430, OGLUM02G10450, OGLUM02G10470, OGLUM02G10480,
OGLUM02G10500, OGLUM02G10530, OGLUM02G10540, OGLUM02G10550, OGLUM02G10560, OGLUM02G10580, OGLUM02G10640, OGLUM02G10670, OGLUM02G10680, OGLUM02G10690, OGLUM02G10700, OGLUM02G10710, OGLUM02G10720, OGLUM02G10750, OGLUM02G10780, OGLUM02G10790, OGLUM02G10810, OGLUM02G10850, OGLUM02G10870, OGLUM02G10900, OGLUM02G10910, OGLUM02G10930, OGLUM02G10990, OGLUM02G11010, OGLUM02G11050,
OGLUM02G11060, OGLUM02G11080, OGLUM02G11090, OGLUM02G11100, OGLUM02G11140, OGLUM02G11150, OGLUM02G11160, OGLUM02G11200, OGLUM02G11210, OGLUM02G11300, OGLUM02G11320, OGLUM02G11330, OGLUM02G11340, OGLUM02G11350, OGLUM02G11380, OGLUM02G11390, OGLUM02G11410, OGLUM02G11420, OGLUM02G11450, OGLUM02G11460, OGLUM02G11500, OGLUM02G11650, OGLUM02G11700, OGLUM02G11720, OGLUM02G11740,
OGLUM02G11770, OGLUM02G11850, OGLUM02G11880, OGLUM02G11890, OGLUM02G11900, OGLUM02G11910, OGLUM02G12000, OGLUM02G12040, OGLUM02G12090, OGLUM02G12120, OGLUM02G12130, OGLUM02G12160, OGLUM02G12200, OGLUM02G12240, OGLUM02G12250, OGLUM02G12280, OGLUM02G12290, OGLUM02G12300, OGLUM02G12330, OGLUM02G12350, OGLUM02G12360, OGLUM02G12410, OGLUM02G12440, OGLUM02G12450, OGLUM02G12500,
OGLUM02G12530, OGLUM02G12570, OGLUM02G12590, OGLUM02G12620, OGLUM02G12630, OGLUM02G12660, OGLUM02G12710, OGLUM02G12720, OGLUM02G12760, OGLUM02G12780, OGLUM02G12800, OGLUM02G12830, OGLUM02G12840, OGLUM02G12880, OGLUM02G12900, OGLUM02G12910, OGLUM02G12920, OGLUM02G12940, OGLUM02G12950, OGLUM02G12960, OGLUM02G12970, OGLUM02G12990, OGLUM02G13030, OGLUM02G13070, OGLUM02G13120,
OGLUM02G13130, OGLUM02G13160, OGLUM02G13180, OGLUM02G13190, OGLUM02G13250, OGLUM02G13280, OGLUM02G13350, OGLUM02G13360, OGLUM02G13370, OGLUM02G13390, OGLUM02G13460, OGLUM02G13470, OGLUM02G13500, OGLUM02G13530, OGLUM02G13620, OGLUM02G13630, OGLUM02G13790, OGLUM02G13860, OGLUM02G13870, OGLUM02G13890, OGLUM02G13950, OGLUM02G13970, OGLUM02G13990, OGLUM02G14010, OGLUM02G14030,
OGLUM02G14070, OGLUM02G14120, OGLUM02G14150, OGLUM02G14210, OGLUM02G14220, OGLUM02G14230, OGLUM02G14250, OGLUM02G14300, OGLUM02G14330, OGLUM02G14340, OGLUM02G14350, OGLUM02G14370, OGLUM02G14380, OGLUM02G14410, OGLUM02G14430, OGLUM02G14460, OGLUM02G14470, OGLUM02G14480, OGLUM02G14520, OGLUM02G14550, OGLUM02G14580, OGLUM02G14600, OGLUM02G14610, OGLUM02G14620, OGLUM02G14630,
OGLUM02G14650, OGLUM02G14660, OGLUM02G14700, OGLUM02G14720, OGLUM02G14740, OGLUM02G14750, OGLUM02G14770, OGLUM02G14820, OGLUM02G14840, OGLUM02G14860, OGLUM02G14880, OGLUM02G14910, OGLUM02G14970, OGLUM02G14980, OGLUM02G14990, OGLUM02G15010, OGLUM02G15060, OGLUM02G15080, OGLUM02G15090, OGLUM02G15110, OGLUM02G15160, OGLUM02G15190, OGLUM02G15200, OGLUM02G15210, OGLUM02G15220,
OGLUM02G15230, OGLUM02G15260, OGLUM02G15290, OGLUM02G15340, OGLUM02G15350, OGLUM02G15360, OGLUM02G15370, OGLUM02G15380, OGLUM02G15390, OGLUM02G15400, OGLUM02G15440, OGLUM02G15450, OGLUM02G15490, OGLUM02G15510, OGLUM02G15570, OGLUM02G15580, OGLUM02G15590, OGLUM02G15600, OGLUM02G15620, OGLUM02G15630, OGLUM02G15650, OGLUM02G15670, OGLUM02G15700, OGLUM02G15710, OGLUM02G15740,
OGLUM02G15770, OGLUM02G15810, OGLUM02G15850, OGLUM02G15880, OGLUM02G15890, OGLUM02G15900, OGLUM02G15910, OGLUM02G15930, OGLUM02G15950, OGLUM02G15990, OGLUM02G16000, OGLUM02G16010, OGLUM02G16030, OGLUM02G16080, OGLUM02G16090, OGLUM02G16190, OGLUM02G16210, OGLUM02G16230, OGLUM02G16270, OGLUM02G16290, OGLUM02G16320, OGLUM02G16330, OGLUM02G16360, OGLUM02G16370, OGLUM02G16440,
OGLUM02G16460, OGLUM02G16470, OGLUM02G16480, OGLUM02G16490, OGLUM02G16540, OGLUM02G16550, OGLUM02G16560, OGLUM02G16580, OGLUM02G16600, OGLUM02G16610, OGLUM02G16620, OGLUM02G16640, OGLUM02G16650, OGLUM02G16660, OGLUM02G16670, OGLUM02G16690, OGLUM02G16710, OGLUM02G16720, OGLUM02G16750, OGLUM02G16760, OGLUM02G16800, OGLUM02G16870, OGLUM02G16880, OGLUM02G16890, OGLUM02G16900,
OGLUM02G16920, OGLUM02G16950, OGLUM02G16970, OGLUM02G16980, OGLUM02G17020, OGLUM02G17060, OGLUM02G17140, OGLUM02G17210, OGLUM02G17240, OGLUM02G17260, OGLUM02G17270, OGLUM02G17280, OGLUM02G17290, OGLUM02G17300, OGLUM02G17340, OGLUM02G17350, OGLUM02G17420, OGLUM02G17450, OGLUM02G17470, OGLUM02G17520, OGLUM02G17540, OGLUM02G17600, OGLUM02G17610, OGLUM02G17620, OGLUM02G17640,
OGLUM02G17660, OGLUM02G17680, OGLUM02G17690, OGLUM02G17700, OGLUM02G17770, OGLUM02G17780, OGLUM02G17790, OGLUM02G17890, OGLUM02G17910, OGLUM02G17920, OGLUM02G17990, OGLUM02G18000, OGLUM02G18020, OGLUM02G18030, OGLUM02G18040, OGLUM02G18050, OGLUM02G18070, OGLUM02G18080, OGLUM02G18090, OGLUM02G18110, OGLUM02G18120, OGLUM02G18130, OGLUM02G18170, OGLUM02G18190, OGLUM02G18210,
OGLUM02G18220, OGLUM02G18230, OGLUM02G18240, OGLUM02G18330, OGLUM02G18340, OGLUM02G18390, OGLUM02G18400, OGLUM02G18410, OGLUM02G18430, OGLUM02G18440, OGLUM02G18460, OGLUM02G18490, OGLUM02G18510, OGLUM02G18530, OGLUM02G18540, OGLUM02G18560, OGLUM02G18580, OGLUM02G18680, OGLUM02G18690, OGLUM02G18710, OGLUM02G18720, OGLUM02G18730, OGLUM02G18750, OGLUM02G18760, OGLUM02G18770,
OGLUM02G18780, OGLUM02G18800, OGLUM02G18840, OGLUM02G18870, OGLUM02G18910, OGLUM02G18930, OGLUM02G18950, OGLUM02G18960, OGLUM02G18970, OGLUM02G19020, OGLUM02G19030, OGLUM02G19040, OGLUM02G19050, OGLUM02G19080, OGLUM02G19110, OGLUM02G19120, OGLUM02G19140, OGLUM02G19150, OGLUM02G19170, OGLUM02G19180, OGLUM02G19190, OGLUM02G19240, OGLUM02G19250, OGLUM02G19270, OGLUM02G19290,
OGLUM02G19300, OGLUM02G19320, OGLUM02G19350, OGLUM02G19450, OGLUM02G19470, OGLUM02G19500, OGLUM02G19510, OGLUM02G19520, OGLUM02G19580, OGLUM02G19590, OGLUM02G19610, OGLUM02G19720, OGLUM02G19730, OGLUM02G19760, OGLUM02G19780, OGLUM02G19790, OGLUM02G19810, OGLUM02G19830, OGLUM02G19840, OGLUM02G19850, OGLUM02G19860, OGLUM02G19910, OGLUM02G19920, OGLUM02G19940, OGLUM02G19970,
OGLUM02G19980, OGLUM02G20010, OGLUM02G20050, OGLUM02G20070, OGLUM02G20080, OGLUM02G20090, OGLUM02G20100, OGLUM02G20140, OGLUM02G20150, OGLUM02G20190, OGLUM02G20200, OGLUM02G20220, OGLUM02G20260, OGLUM02G20300, OGLUM02G20320, OGLUM02G20350, OGLUM02G20380, OGLUM02G20400, OGLUM02G20430, OGLUM02G20450, OGLUM02G20460, OGLUM02G20470, OGLUM02G20480, OGLUM02G20500, OGLUM02G20530,
OGLUM02G20550, OGLUM02G20560, OGLUM02G20600, OGLUM02G20610, OGLUM02G20680, OGLUM02G20690, OGLUM02G20700, OGLUM02G20710, OGLUM02G20760, OGLUM02G20770, OGLUM02G20800, OGLUM02G20840, OGLUM02G20860, OGLUM02G20880, OGLUM02G20930, OGLUM02G20950, OGLUM02G20980, OGLUM02G21050, OGLUM02G21070, OGLUM02G21080, OGLUM02G21100, OGLUM02G21110, OGLUM02G21120, OGLUM02G21130, OGLUM02G21140,
OGLUM02G21150, OGLUM02G21160, OGLUM02G21180, OGLUM02G21190, OGLUM02G21230, OGLUM02G21260, OGLUM02G21310, OGLUM02G21320, OGLUM02G21340, OGLUM02G21350, OGLUM02G21360, OGLUM02G21370, OGLUM02G21410, OGLUM02G21440, OGLUM02G21450, OGLUM02G21460, OGLUM02G21490, OGLUM02G21530, OGLUM02G21630, OGLUM02G21670, OGLUM02G21700, OGLUM02G21780, OGLUM02G21790, OGLUM02G21840, OGLUM02G21850,
OGLUM02G21880, OGLUM02G21930, OGLUM02G21940, OGLUM02G21950, OGLUM02G21980, OGLUM02G22000, OGLUM02G22020, OGLUM02G22060, OGLUM02G22070, OGLUM02G22080, OGLUM02G22090, OGLUM02G22120, OGLUM02G22130, OGLUM02G22150, OGLUM02G22160, OGLUM02G22190, OGLUM02G22210, OGLUM02G22220, OGLUM02G22290, OGLUM02G22300, OGLUM02G22430, OGLUM02G22470, OGLUM02G22480, OGLUM02G22600, OGLUM02G22610,
OGLUM02G22660, OGLUM02G22690, OGLUM02G22700, OGLUM02G22760, OGLUM02G22770, OGLUM02G22800, OGLUM02G22810, OGLUM02G22830, OGLUM02G22850, OGLUM02G22880, OGLUM02G22900, OGLUM02G22920, OGLUM02G22980, OGLUM02G23000, OGLUM02G23010, OGLUM02G23020, OGLUM02G23030, OGLUM02G23040, OGLUM02G23050, OGLUM02G23060, OGLUM02G23080, OGLUM02G23090, OGLUM02G23110, OGLUM02G23120, OGLUM02G23170,
OGLUM02G23220, OGLUM02G23250, OGLUM02G23280, OGLUM02G23290, OGLUM02G23300, OGLUM02G23340, OGLUM02G23360, OGLUM02G23380, OGLUM02G23390, OGLUM02G23430, OGLUM02G23460, OGLUM02G23500, OGLUM02G23530, OGLUM02G23540, OGLUM02G23570, OGLUM02G23580, OGLUM02G23590, OGLUM02G23610, OGLUM02G23620, OGLUM02G23650, OGLUM02G23660, OGLUM02G23670, OGLUM02G23680, OGLUM02G23690, OGLUM02G23720,
OGLUM02G23730, OGLUM02G23750, OGLUM02G23760, OGLUM02G23770, OGLUM02G23790, OGLUM02G23800, OGLUM02G23810, OGLUM02G23860, OGLUM02G23870, OGLUM02G23900, OGLUM02G23940, OGLUM02G23960, OGLUM02G23970, OGLUM02G23980, OGLUM02G24050, OGLUM02G24070, OGLUM02G24080, OGLUM02G24090, OGLUM02G24120, OGLUM02G24130, OGLUM02G24150, OGLUM02G24160, OGLUM02G24180, OGLUM02G24260, OGLUM02G24280,
OGLUM02G24310, OGLUM02G24320, OGLUM02G24330, OGLUM02G24390, OGLUM02G24420, OGLUM02G24430, OGLUM02G24470, OGLUM02G24540, OGLUM02G24550, OGLUM02G24630, OGLUM02G24640, OGLUM02G24650, OGLUM02G24700, OGLUM02G24710, OGLUM02G24720, OGLUM02G24730, OGLUM02G24790, OGLUM02G24840, OGLUM02G24860, OGLUM02G24870, OGLUM02G24900, OGLUM02G24910, OGLUM02G24980, OGLUM02G25020, OGLUM02G25040,
OGLUM02G25060, OGLUM02G25070, OGLUM02G25080, OGLUM02G25090, OGLUM02G25110, OGLUM02G25170, OGLUM02G25240, OGLUM02G25260, OGLUM02G25310, OGLUM02G25320, OGLUM02G25420, OGLUM02G25440, OGLUM02G25460, OGLUM02G25480, OGLUM02G25570, OGLUM02G25590, OGLUM02G25620, OGLUM02G25670, OGLUM02G25690, OGLUM02G25710, OGLUM02G25750, OGLUM02G25780, OGLUM02G25800, OGLUM02G25830, OGLUM02G25850,
OGLUM02G25870, OGLUM02G25880, OGLUM02G25890, OGLUM02G25900, OGLUM02G25910, OGLUM02G26080, OGLUM02G26090, OGLUM02G26160, OGLUM02G26200, OGLUM02G26230, OGLUM02G26260, OGLUM02G26290, OGLUM02G26300, OGLUM02G26360, OGLUM02G26400, OGLUM02G26410, OGLUM02G26420, OGLUM02G26430, OGLUM02G26450, OGLUM02G26490, OGLUM02G26500, OGLUM02G26530, OGLUM02G26560, OGLUM02G26580, OGLUM02G26590,
OGLUM02G26610, OGLUM02G26620, OGLUM02G26650, OGLUM02G26690, OGLUM02G26700, OGLUM02G26780, OGLUM02G26830, OGLUM02G26850, OGLUM02G26870, OGLUM02G26880, OGLUM02G26890, OGLUM02G26910, OGLUM02G26940, OGLUM02G26960, OGLUM02G26990, OGLUM02G27010, OGLUM02G27020, OGLUM02G27050, OGLUM02G27060, OGLUM02G27070, OGLUM02G27080, OGLUM02G27090, OGLUM02G27100, OGLUM02G27120, OGLUM02G27130,
OGLUM02G27140, OGLUM02G27150, OGLUM02G27180, OGLUM02G27230, OGLUM02G27240, OGLUM02G27250, OGLUM02G27320, OGLUM02G27370, OGLUM02G27390, OGLUM02G27400, OGLUM02G27470, OGLUM02G27490, OGLUM02G27500, OGLUM02G27510, OGLUM02G27520, OGLUM02G27550, OGLUM02G27580, OGLUM02G27630, OGLUM02G27640, OGLUM02G27660, OGLUM02G27680, OGLUM02G27700, OGLUM02G27730, OGLUM02G27810, OGLUM02G27840,
OGLUM02G27890, OGLUM02G27910, OGLUM02G27940, OGLUM02G27960, OGLUM02G27970, OGLUM02G28020, OGLUM02G28030, OGLUM02G28060, OGLUM02G28070, OGLUM02G28140, OGLUM02G28160, OGLUM02G28240, OGLUM02G28390, OGLUM02G28440, OGLUM02G28450, OGLUM02G28480, OGLUM02G28520, OGLUM02G28530, OGLUM02G28570, OGLUM02G28580, OGLUM02G28610, OGLUM02G28690, OGLUM02G28740, OGLUM02G28750, OGLUM02G28760,
OGLUM02G28820, OGLUM02G28830, OGLUM02G28840, OGLUM02G28860, OGLUM02G28870, OGLUM02G28880, OGLUM02G28890, OGLUM02G28970, OGLUM02G29010, OGLUM02G29020, OGLUM02G29030, OGLUM02G29040, OGLUM02G29050, OGLUM02G29090, OGLUM02G29100, OGLUM02G29230, OGLUM02G29240, OGLUM02G29270, OGLUM02G29310, OGLUM02G29320, OGLUM02G29330, OGLUM02G29340, OGLUM02G29370, OGLUM02G29410, OGLUM02G29420,
OGLUM02G29450, OGLUM02G29470, OGLUM02G29480, OGLUM02G29490, OGLUM02G29500, OGLUM02G29510, OGLUM02G29560, OGLUM02G29570, OGLUM02G29580, OGLUM02G29640, OGLUM02G29650, OGLUM02G29660, OGLUM02G29690, OGLUM02G29700, OGLUM02G29710, OGLUM02G29720, OGLUM02G29760, OGLUM02G29840, OGLUM02G29890, OGLUM02G29940, OGLUM02G29970, OGLUM02G30110, OGLUM02G30150, OGLUM02G30170, OGLUM02G30230,
OGLUM02G30290, OGLUM02G30310, OGLUM02G30320, OGLUM02G30340, OGLUM02G30370, OGLUM02G30380, OGLUM02G30400, OGLUM02G30410, OGLUM02G30420, OGLUM02G30470, OGLUM02G30510, OGLUM02G30520, OGLUM02G30530, OGLUM02G30540, OGLUM02G30550, OGLUM02G30600, OGLUM02G30610, OGLUM02G30630, OGLUM02G30650, OGLUM02G30660, OGLUM02G30710, OGLUM02G30720, OGLUM02G30730, OGLUM02G30760, OGLUM02G30770,
OGLUM02G30800, OGLUM02G30830, OGLUM02G30860, OGLUM02G30870, OGLUM02G30930, OGLUM02G30990, OGLUM02G31020, OGLUM02G31030, OGLUM02G31060, OGLUM02G31070, OGLUM02G31110, OGLUM02G31170, OGLUM02G31180, OGLUM02G31200, OGLUM02G31220, OGLUM02G31230, OGLUM02G31270, OGLUM02G31280, OGLUM02G31300, OGLUM02G31350, OGLUM02G31410, OGLUM02G31450, OGLUM02G31460, OGLUM02G31470, OGLUM02G31480,
OGLUM02G31540, OGLUM02G31550, OGLUM02G31570, OGLUM02G31610, OGLUM02G31640, OGLUM02G31650, OGLUM02G31700, OGLUM02G31710, OGLUM02G31750, OGLUM02G31770, OGLUM02G31800, OGLUM02G31820, OGLUM02G31840, OGLUM02G31860, OGLUM02G31880, OGLUM02G31920, OGLUM02G31940, OGLUM02G31950, OGLUM02G31970, OGLUM02G32080, OGLUM02G32130, OGLUM02G32150, OGLUM02G32170, OGLUM02G32270, OGLUM02G32340,
OGLUM02G32370, OGLUM02G32390, OGLUM02G32400, OGLUM02G32480, OGLUM02G32520, OGLUM02G32540, OGLUM02G32550, OGLUM02G32560, OGLUM02G32570, OGLUM02G32580, OGLUM02G32590, OGLUM02G32600, OGLUM02G32620, OGLUM02G32660, OGLUM02G32700, OGLUM02G32710, OGLUM02G32720, OGLUM02G32770, OGLUM02G32810, OGLUM02G32830, OGLUM02G32870, OGLUM02G32920, OGLUM02G33050, OGLUM02G33080, OGLUM02G33090,
OGLUM02G33130, OGLUM02G33170, OGLUM02G33210, OGLUM02G33230, OGLUM02G33240, OGLUM02G33260, OGLUM02G33300, OGLUM02G33340, OGLUM02G33420, OGLUM02G33450, OGLUM02G33470, OGLUM02G33480, OGLUM02G33490, OGLUM02G33520, OGLUM02G33530, OGLUM02G33560, OGLUM02G33610, OGLUM02G33660, OGLUM02G33700, OGLUM02G33750, OGLUM02G33760, OGLUM02G33780, OGLUM02G33790, OGLUM02G33800, OGLUM02G33820,
OGLUM02G33880, OGLUM02G33960, OGLUM02G33980, OGLUM02G33990, OGLUM02G34010, OGLUM02G34050, OGLUM02G34060, OGLUM02G34120, OGLUM02G34130, OGLUM02G34150, OGLUM02G34220, OGLUM02G34250, OGLUM02G34270, OGLUM02G34290, OGLUM02G34300, OGLUM02G34320, OGLUM02G34330, OGLUM02G34340, OGLUM02G34360, OGLUM02G34390, OGLUM02G34400, OGLUM02G34420, OGLUM02G34430, OGLUM02G34540, OGLUM02G34620,
OGLUM02G34640, OGLUM02G34650, OGLUM02G34660, OGLUM02G34690, OGLUM02G34700, OGLUM02G34720, OGLUM02G34730, OGLUM02G34800, OGLUM02G34820, OGLUM02G34860, OGLUM02G34900, OGLUM02G34970, OGLUM02G34980, OGLUM02G34990, OGLUM02G35010, OGLUM02G35020, OGLUM02G35030, OGLUM02G35070, OGLUM02G35080, OGLUM02G35090, OGLUM02G35110, OGLUM02G35190, OGLUM02G35250, OGLUM02G35260, OGLUM02G35300,
OGLUM02G35400, OGLUM02G35410, OGLUM02G35450, OGLUM02G35470, OGLUM02G35480, OGLUM02G35510, OGLUM02G35520, OGLUM02G35550, OGLUM02G35560, OGLUM02G35570, OGLUM02G35580, OGLUM02G35590, OGLUM02G35680, OGLUM02G35690, OGLUM02G35750, OGLUM02G35810, OGLUM02G35820, OGLUM02G35830, OGLUM02G35840, OGLUM02G35970, OGLUM02G35980, OGLUM02G36040, OGLUM02G36070, OGLUM02G36080, OGLUM02G36090,
OGLUM02G36100, OGLUM02G36110, OGLUM02G36200, OGLUM02G36240, OGLUM02G36310, OGLUM02G36320, OGLUM02G36330, OGLUM02G36350, OGLUM02G36380, OGLUM02G36400, OGLUM02G36450, OGLUM02G36470, OGLUM02G36480, OGLUM02G36490, OGLUM02G36570, OGLUM02G36590, OGLUM02G36610, OGLUM02G36640, OGLUM02G36650, OGLUM02G36670, OGLUM02G36680, OGLUM02G36700, OGLUM02G36740, OGLUM02G36760, OGLUM02G36800,
OGLUM02G36820, OGLUM02G36830, OGLUM02G36840, OGLUM02G36850, OGLUM02G36870, OGLUM02G36880, OGLUM02G36900, OGLUM02G36910, OGLUM02G36930, OGLUM02G36960, OGLUM02G36970, OGLUM02G36980, OGLUM02G37040, OGLUM02G37050, OGLUM02G37100, OGLUM02G37110, OGLUM02G37120, OGLUM02G37150, OGLUM02G37160, OGLUM02G37170, OGLUM02G37180, OGLUM02G37200, OGLUM02G37220, OGLUM02G37230, OGLUM02G37240,
OGLUM02G37260, OGLUM02G37290, OGLUM02G37320, OGLUM02G37370, OGLUM02G37400, OGLUM02G37410, OGLUM02G37460, OGLUM02G37490, OGLUM02G37500, OGLUM02G37540, OGLUM02G37550, OGLUM02G37560, OGLUM02G37570, OGLUM02G37590, OGLUM02G37670, OGLUM02G37680, OGLUM02G37700, OGLUM02G37710, OGLUM02G37720, OGLUM02G37750, OGLUM02G37880, OGLUM02G37890, OGLUM02G37900, OGLUM02G37970, OGLUM02G37980,
OGLUM02G38030, OGLUM02G38060, OGLUM02G38100, OGLUM02G38130, OGLUM02G38170, OGLUM02G38190, OGLUM02G38200, OGLUM02G38210, OGLUM02G38220, OGLUM02G38230, OGLUM02G38240, OGLUM02G38250, OGLUM02G38270, OGLUM02G38280, OGLUM02G38300, OGLUM02G38310, OGLUM02G38340, OGLUM02G38350, OGLUM02G38360, OGLUM02G38410, OGLUM02G38420, OGLUM02G38440, OGLUM02G38460, OGLUM02G38490, OGLUM02G38510,
OGLUM02G38590, OGLUM02G38600, OGLUM02G38610, OGLUM02G38650, OGLUM02G38660, OGLUM02G38680, OGLUM02G38710, OGLUM02G38740, OGLUM02G38750, OGLUM02G38760, OGLUM02G38870, OGLUM02G38910, OGLUM02G38920, OGLUM02G39000, OGLUM02G39040, OGLUM02G39060, OGLUM02G39090, OGLUM02G39100, OGLUM02G39130, OGLUM02G39150, OGLUM02G39170, OGLUM02G39180, OGLUM02G39200, OGLUM02G39210, OGLUM02G39250,
OGLUM02G39290, OGLUM02G39320, OGLUM02G39340, OGLUM02G39350, OGLUM02G39370, OGLUM02G39380, OGLUM02G39400, OGLUM02G39410, OGLUM02G39420, OGLUM02G39520, OGLUM02G39530, OGLUM02G39560, OGLUM02G39570, OGLUM02G39580, OGLUM02G39590, OGLUM02G39630, OGLUM02G39640, OGLUM02G39650, OGLUM02G39660, OGLUM02G39670, OGLUM02G39690, OGLUM02G39700, OGLUM02G39740, OGLUM03G00010, OGLUM03G00050,
OGLUM03G00110, OGLUM03G00160, OGLUM03G00240, OGLUM03G00300, OGLUM03G00320, OGLUM03G00360, OGLUM03G00370, OGLUM03G00390, OGLUM03G00450, OGLUM03G00460, OGLUM03G00470, OGLUM03G00480, OGLUM03G00490, OGLUM03G00530, OGLUM03G00540, OGLUM03G00560, OGLUM03G00580, OGLUM03G00600, OGLUM03G00620, OGLUM03G00630, OGLUM03G00670, OGLUM03G00680, OGLUM03G00700, OGLUM03G00720, OGLUM03G00740,
OGLUM03G00780, OGLUM03G00800, OGLUM03G00820, OGLUM03G00830, OGLUM03G00870, OGLUM03G00880, OGLUM03G00890, OGLUM03G01000, OGLUM03G01010, OGLUM03G01050, OGLUM03G01080, OGLUM03G01100, OGLUM03G01130, OGLUM03G01160, OGLUM03G01230, OGLUM03G01260, OGLUM03G01350, OGLUM03G01410, OGLUM03G01420, OGLUM03G01450, OGLUM03G01500, OGLUM03G01510, OGLUM03G01540, OGLUM03G01550, OGLUM03G01560,
OGLUM03G01580, OGLUM03G01600, OGLUM03G01620, OGLUM03G01710, OGLUM03G01720, OGLUM03G01750, OGLUM03G01870, OGLUM03G01900, OGLUM03G01990, OGLUM03G02010, OGLUM03G02020, OGLUM03G02030, OGLUM03G02060, OGLUM03G02070, OGLUM03G02090, OGLUM03G02100, OGLUM03G02110, OGLUM03G02120, OGLUM03G02190, OGLUM03G02200, OGLUM03G02210, OGLUM03G02220, OGLUM03G02260, OGLUM03G02270, OGLUM03G02280,
OGLUM03G02290, OGLUM03G02310, OGLUM03G02320, OGLUM03G02410, OGLUM03G02420, OGLUM03G02440, OGLUM03G02450, OGLUM03G02480, OGLUM03G02520, OGLUM03G02540, OGLUM03G02560, OGLUM03G02580, OGLUM03G02630, OGLUM03G02640, OGLUM03G02720, OGLUM03G02730, OGLUM03G02740, OGLUM03G02750, OGLUM03G02770, OGLUM03G02780, OGLUM03G02790, OGLUM03G02810, OGLUM03G02830, OGLUM03G02840, OGLUM03G02850,
OGLUM03G02880, OGLUM03G02900, OGLUM03G02990, OGLUM03G03010, OGLUM03G03020, OGLUM03G03170, OGLUM03G03270, OGLUM03G03300, OGLUM03G03310, OGLUM03G03330, OGLUM03G03340, OGLUM03G03470, OGLUM03G03480, OGLUM03G03490, OGLUM03G03560, OGLUM03G03590, OGLUM03G03600, OGLUM03G03630, OGLUM03G03650, OGLUM03G03660, OGLUM03G03710, OGLUM03G03720, OGLUM03G03730, OGLUM03G03770, OGLUM03G03800,
OGLUM03G03870, OGLUM03G03880, OGLUM03G03890, OGLUM03G03920, OGLUM03G03930, OGLUM03G04030, OGLUM03G04050, OGLUM03G04060, OGLUM03G04130, OGLUM03G04140, OGLUM03G04160, OGLUM03G04190, OGLUM03G04210, OGLUM03G04220, OGLUM03G04250, OGLUM03G04280, OGLUM03G04290, OGLUM03G04420, OGLUM03G04430, OGLUM03G04460, OGLUM03G04470, OGLUM03G04500, OGLUM03G04560, OGLUM03G04590, OGLUM03G04600,
OGLUM03G04610, OGLUM03G04650, OGLUM03G04680, OGLUM03G04720, OGLUM03G04730, OGLUM03G04740, OGLUM03G04750, OGLUM03G04760, OGLUM03G04770, OGLUM03G04780, OGLUM03G04790, OGLUM03G04800, OGLUM03G04820, OGLUM03G04830, OGLUM03G04870, OGLUM03G04890, OGLUM03G04910, OGLUM03G04920, OGLUM03G04950, OGLUM03G04980, OGLUM03G05000, OGLUM03G05010, OGLUM03G05020, OGLUM03G05040, OGLUM03G05060,
OGLUM03G05070, OGLUM03G05080, OGLUM03G05100, OGLUM03G05120, OGLUM03G05130, OGLUM03G05160, OGLUM03G05170, OGLUM03G05200, OGLUM03G05230, OGLUM03G05260, OGLUM03G05300, OGLUM03G05310, OGLUM03G05340, OGLUM03G05350, OGLUM03G05410, OGLUM03G05420, OGLUM03G05440, OGLUM03G05460, OGLUM03G05470, OGLUM03G05500, OGLUM03G05510, OGLUM03G05540, OGLUM03G05550, OGLUM03G05560, OGLUM03G05570,
OGLUM03G05580, OGLUM03G05590, OGLUM03G05600, OGLUM03G05660, OGLUM03G05670, OGLUM03G05680, OGLUM03G05700, OGLUM03G05710, OGLUM03G05750, OGLUM03G05780, OGLUM03G05790, OGLUM03G05810, OGLUM03G05820, OGLUM03G05850, OGLUM03G05860, OGLUM03G05910, OGLUM03G05950, OGLUM03G05990, OGLUM03G06000, OGLUM03G06010, OGLUM03G06050, OGLUM03G06080, OGLUM03G06090, OGLUM03G06200, OGLUM03G06210,
OGLUM03G06260, OGLUM03G06270, OGLUM03G06310, OGLUM03G06330, OGLUM03G06350, OGLUM03G06360, OGLUM03G06370, OGLUM03G06400, OGLUM03G06420, OGLUM03G06470, OGLUM03G06490, OGLUM03G06520, OGLUM03G06530, OGLUM03G06550, OGLUM03G06570, OGLUM03G06610, OGLUM03G06620, OGLUM03G06630, OGLUM03G06640, OGLUM03G06650, OGLUM03G06660, OGLUM03G06700, OGLUM03G06710, OGLUM03G06730, OGLUM03G06740,
OGLUM03G06790, OGLUM03G06840, OGLUM03G06870, OGLUM03G06880, OGLUM03G06900, OGLUM03G06920, OGLUM03G06930, OGLUM03G06950, OGLUM03G07030, OGLUM03G07050, OGLUM03G07100, OGLUM03G07110, OGLUM03G07120, OGLUM03G07150, OGLUM03G07210, OGLUM03G07240, OGLUM03G07260, OGLUM03G07280, OGLUM03G07290, OGLUM03G07300, OGLUM03G07350, OGLUM03G07360, OGLUM03G07370, OGLUM03G07380, OGLUM03G07400
